Organism: Punica granatum
Source: MapMan bin assignment (PLAZA 5.0)

Genes assigned to this bin (2):
- PGR031G0631
- PGR044G0058

MapMan bin: Chromatin organisation > post-translational histone modification > histone lysine methylation > COMPASS histone trimethylation complex > component WDR5
Identifier: 12.3.3.1.3
Parent bin: Chromatin organisation > post-translational histone modification > histone lysine methylation > COMPASS histone trimethylation complex
